Cell division > meiotic recombination
Solanum lycopersicum, MapMan bin assignment (MapMan store resource 539)

Identifier: 13.3
Parent bin: Cell division
Child terms with annotated genes: Cell division > meiotic recombination > meiotic initiation (8); Cell division > meiotic recombination > meiotic double strand break initiation (8); Cell division > meiotic recombination > meiotic double strand break processing (4); Cell division > meiotic recombination > DNA strand exchange (12); Cell division > meiotic recombination > meiotic crossover (35); Cell division > meiotic recombination > meiotic exit (2)

Cell division > meiotic recombination > meiotic initiation (8):
Solyc02g078280 Solyc05g015370 Solyc02g078290 LOC101262302 Solyc03g093370 LOC101266559 Solyc11g011560 Solyc03g116440

Cell division > meiotic recombination > meiotic double strand break initiation (8):
LOC101256852 LOC101260519 LOC101262968 Solyc03g114040 Solyc06g065620 Solyc06g082320 Solyc07g005790 Solyc07g005800

Cell division > meiotic recombination > meiotic double strand break processing (4):
LOC101256382, Solyc01g086930, Solyc02g081520, Solyc05g013360

Cell division > meiotic recombination > DNA strand exchange (12):
- LOC101245268 (DNA repair protein XRCC3 homolog)
- LOC101250913 (replication protein A 70 kDa DNA-binding subunit A-like)
- LOC101255870 (replication protein A 70 kDa DNA-binding subunit B)
- LOC101258653 (homologous-pairing protein 2 homolog)
- LOC101259439 (replication protein A 70 kDa DNA-binding subunit A)
- RPA32a (replication protein A)
- RPA32b (replication protein A 32 kDa subunit B)
- Solyc02g050200
- Solyc02g050210
- Solyc05g050960
- Solyc09g082790
- Solyc10g081210

Cell division > meiotic recombination > meiotic crossover (35):
LOC101263042, LOC101261853, LOC101260976, LOC101258812, Solyc04g074120, LOC101261911, Solyc07g054400, Solyc01g060090, Solyc10g018530, LOC101260456, Solyc12g099320, LOC101251522, MLH1, LOC101248457, Solyc09g098370, Solyc02g086580, LOC101252378, LOC101256656, LOC101266605, Solyc11g020760, LOC101258067, LOC101263336, LOC101262493, LOC101268839, LOC101262887,
LOC101254834, LOC101267650, LOC101244477, Solyc01g068340, Solyc01g068350, Solyc01g060080, LOC101260831, LOC101264254, Solyc09g005140, Solyc12g076350

Cell division > meiotic recombination > meiotic exit (2):
- LOC101252998 (uncharacterized LOC101252998)
- LOC101265401 (protein POLLENLESS 3-LIKE 2)
